Selenocysteinyl-tRNA(Sec) biosynthesis in Bacillus gobiensis

Class: Aminoacyl-tRNA biosynthesis. Proteins placed by automatic annotation (unreviewed entries).

Sub-pathway: L-seryl-tRNA(Sec) from L-serine and tRNA(Sec)
Step 1 of 1: serine--tRNA ligase (EC 6.1.1.11). Genes: serS (AM592_17865, A0A0M3RAI1)
  tRNA(Sec) + L-serine + ATP = L-seryl-tRNA(Sec) + AMP + diphosphate + H(+) [RHEA:42580]
  tRNA(Ser) + L-serine + ATP = L-seryl-tRNA(Ser) + AMP + diphosphate + H(+) [RHEA:12292]
